One subsystem of AGORA2 Bacillus simplex ERR2221243, a genome-scale metabolic model of Bacillus simplex ERR2221243, version 2.01: 11 reactions and 17 genes.

1. D-Fructose 1-Phosphate D-Glyceraldehyde-3-Phosphate-Lyase, EC 4.1.2.13
   D-Fructose 1-phosphate <-> Dihydroxyacetone phosphate + D-Glyceraldehyde  (cytosol)
   Genes: ERR2221243.contigs.RAST.CDS.1390 or ERR2221243.contigs.RAST.CDS.713 or ERR2221243.contigs.RAST.CDS.1077 or ERR2221243.contigs.RAST.CDS.5194

2. Rhamnulose-1-phosphate aldolase, EC 4.1.2.19
   L-Rhamnulose 1-phosphate <-> Dihydroxyacetone phosphate + (S)-lactaldehyde  (cytosol)
   Genes: ERR2221243.contigs.RAST.CDS.4297 and ERR2221243.contigs.RAST.CDS.4297

3. mannitol-1-phosphate 5-dehydrogenase, EC 1.1.1.17
   D-Mannitol 1-phosphate + NAD+ <-> D-Fructose 6-phosphate + H+ + NADH  (cytosol)
   Genes: ERR2221243.contigs.RAST.CDS.3183

4. Mannose-6-Phosphate Isomerase, EC 5.3.1.8
   D-Mannose 6-phosphate <-> D-Fructose 6-phosphate  (cytosol)
   Genes: ERR2221243.contigs.RAST.CDS.716

5. sorbitol-6-phosphate dehydrogenase, EC 1.1.1.140
   NAD+ + D-Sorbitol 6-phosphate <-> D-Fructose 6-phosphate + H+ + NADH  (cytosol)
   Genes: ERR2221243.contigs.RAST.CDS.3984

6. Phosphomannomutase, EC 5.4.2.8
   D-Mannose 1-phosphate <-> D-Mannose 6-phosphate  (cytosol)
   Genes: ERR2221243.contigs.RAST.CDS.1257

7. L-rhamnose isomerase, EC 5.3.1.14
   L-Rhamnose <-> L-Rhamnulose  (cytosol)
   Genes: ERR2221243.contigs.RAST.CDS.4296

8. rhamnulokinase, EC 2.7.1.5
   ATP + L-Rhamnulose -> ADP + H+ + L-Rhamnulose 1-phosphate  (cytosol)
   Genes: ERR2221243.contigs.RAST.CDS.4284

9. D-Sorbitol Dehydrogenase (D-Fructose Producing), EC 1.1.1.14, 1.1.1.15
   NAD+ + D-glucitol -> D-Fructose + H+ + NADH  (cytosol)
   Genes: ERR2221243.contigs.RAST.CDS.5480

10. Hexokinase (D-Fructose:ATP), EC 2.7.1.1, 2.7.1.4
   ATP + D-Fructose -> ADP + D-Fructose 6-phosphate + H+  (cytosol)
   Genes: ERR2221243.contigs.RAST.CDS.715 or ERR2221243.contigs.RAST.CDS.1958 or ERR2221243.contigs.RAST.CDS.516 or ERR2221243.contigs.RAST.CDS.147

11. xylose isomerase, EC 5.3.1.5
   D-glucose <-> D-Fructose  (cytosol)
   Genes: ERR2221243.contigs.RAST.CDS.1686

Genes: ERR2221243.contigs.RAST.CDS.1390, ERR2221243.contigs.RAST.CDS.713, ERR2221243.contigs.RAST.CDS.1077, ERR2221243.contigs.RAST.CDS.5194, ERR2221243.contigs.RAST.CDS.715, ERR2221243.contigs.RAST.CDS.1958, ERR2221243.contigs.RAST.CDS.516, ERR2221243.contigs.RAST.CDS.147, ERR2221243.contigs.RAST.CDS.3183, ERR2221243.contigs.RAST.CDS.716, ERR2221243.contigs.RAST.CDS.1257, ERR2221243.contigs.RAST.CDS.4296, ERR2221243.contigs.RAST.CDS.4284, ERR2221243.contigs.RAST.CDS.4297, ERR2221243.contigs.RAST.CDS.5480, ERR2221243.contigs.RAST.CDS.3984, ERR2221243.contigs.RAST.CDS.1686

Subsystem: Fructose and mannose metabolism